ceramide degradation

Organism: Ananas comosus
Source: PineappleCyc enzyme list, placed on PMN pathways by enzyme name (computationally predicted pathway/genome database)

Reactions in order:
1. a ceramide + H2O => a sphingoid base + a fatty acid (EC 3.5.1.23; RXN-11375)
   no enzyme is linked to this step in the database
2. a sphingoid base + ATP => a sphingoid 1-phosphate + ADP + H+ (EC 2.7.1.91; RXN-11376)
   enzyme: sphingoid base kinase, encoded by Aco009136, Aco014402, Aco007561, Aco013283
3. a sphingoid 1-phosphate => O-phosphoethanolamine + an aldehyde (RXN-11377)
   no enzyme is linked to this step in the database

Genes (4): Aco009136, Aco014402, Aco007561, Aco013283

Identifier: PWY-6483
Pathway class: Fatty Acid and Lipid Degradation
Evidence in the reference record: computational

Summary (from the reference record of this pathway):
General Background Sphingolipids are ubiquitous cell components present in eukaryotes and bacteria. A sphingolipid molecule is typically composed of a long-chain base (LCB, also known as sphingoid base), an amide linked fatty acyl chain, and a polar head. Ceramides (without a polar head group), glycosylceramides, and glycosylinositolphosphoceramides (GIPCs) are the predominant plant sphingolipids. Sphingomyelin, with phosphocholine as the polar head group, is the major sphingolipid in animals. Yeast contains predominantly inositolphosphoceramides (reviewed in [PMID 20028469]. Some physiological roles of sphingolipids have been determined. Ceramides have been well known as inducers of programmed cell death in animal cells, and the same role was evidenced in plants (reviewed in [PMID 20028469]). In plants, GIPCs are involved in maintaining Golgi and ER integrity, in symbiosis, and function as GPI anchors for proteins (reviewed in [PMID 20028469]). Glycosylsphingolipids play roles in increasing plasma membrane stability, reducing ion permeability and pathogenesis. They were also implicated in chilling and freezing tolerance, as well as drought tolerance in plants (reviewed in [PMID 20028469]). Free LCBs (sphingoids) and phosphorylated LCBs (LCB-Ps, sphingoid 1-phosphates) were implicated as mediators of cellular responses. Like ceramides, LCBs were shown to promote programmed cell death in mammalian and plant cells. LCB-Ps were shown to be signaling intermediates in various cellular responses such as proliferation, differentiation, and cytoskeleton organization (reviewed in [PMID 20028469]). About This Pathway Ceramides are degraded by ceramidases. Ceramidases hydrolyze the N-acyl linkage between the long chain bases and the fatty acyl moieties. Ceramidases have been well characterized from human, yeast and a number of other organisms. The only characterized plant ceramidase is a rice ceramidase which however did not act with any of the predominant plant ceramides in vitro [PMID 18547394]. Expressing the rice ceramidase in a yeast mutant increased the yeast endogenous phytoceramide level, which indicated a reverse ceramidase activity of the rice enzyme. The in planta role of this plant ceramidase is unclear. Free long chain bases liberated from ceramides are further degraded into corresponding aldehydes and a phosphorylethanolamine via the intermediate long chain base 1-phosphates.
